Histidine biosynthesis in Actinobaculum 313

Genome GCF_003073475.1 (Actinomycetota); 9 of 11 orthologous groups present.

- PrsA, Phosphoribosylpyrophosphate synthetase (COG0462; EC 2.7.6.1): DDD63_RS02530 (WP_108715048.1, 326 aa)
- HisG, ATP phosphoribosyltransferase (COG0040; EC 2.4.2.17): DDD63_RS06115 (WP_108715622.1, 281 aa)
- HisI2, Phosphoribosyl-ATP pyrophosphohydrolase (COG0140; EC 3.6.1.31): DDD63_RS06110 (WP_108715621.1, 87 aa)
- HisI1, Phosphoribosyl-AMP cyclohydrolase (COG0139; EC 3.5.4.19): DDD63_RS05860 (WP_108715585.1, 123 aa)
- HisA, Phosphoribosylformimino-5-aminoimidazole carboxamide ribonucleotide (ProFAR) isomerase (COG0106; EC 5.3.1.16): DDD63_RS05625 (WP_108715546.1, 244 aa)
- HisF, Imidazole glycerol-phosphate, synthase subunit (COG0107; EC 4.3.2.10): DDD63_RS05855 (WP_108715584.1, 256 aa)
- HisH, Imidazole glycerol-phosphate synthase, glutamine amidotransferase subunit (COG0118; EC 4.3.2.10): DDD63_RS05620 (WP_108715545.1, 211 aa)
- HisB2, Imidazole glycerol-phosphate dehydratase (COG0131; EC 4.2.1.19): DDD63_RS05610 (WP_108715543.1, 201 aa)
- HisD, Histidinol dehydrogenase (COG0141; EC 1.1.1.23): DDD63_RS05590 (WP_108715539.1, 438 aa)
Not found in this genome: HisB1/GmhB (COG0241), HIS2 (COG1387)
